Organism: Sinomonas humi. Proteins placed by automatic annotation (unreviewed entries).

Sub-pathway: isopentenyl diphosphate from 1-deoxy-D-xylulose 5-phosphate
Step 1 of 6: 1-deoxy-D-xylulose-5-phosphate reductoisomerase (EC 1.1.1.267). Genes: dxr (LK10_18890, A0A0B2AG17)
  2-C-methyl-D-erythritol 4-phosphate + NADP(+) = 1-deoxy-D-xylulose 5-phosphate + NADPH + H(+) [RHEA:13717]
Step 2 of 6: 2-C-methyl-D-erythritol 4-phosphate cytidylyltransferase (EC 2.7.7.60). Genes: ispD (LK10_14005, A0A0B2AFG3)
  2-C-methyl-D-erythritol 4-phosphate + CTP + H(+) = 4-CDP-2-C-methyl-D-erythritol + diphosphate [RHEA:13429]
Step 3 of 6: 4-(cytidine 5'-diphospho)-2-C-methyl-D-erythritol kinase (EC 2.7.1.148). Genes: ispE (LK10_13455, A0A0B2AF94)
  4-CDP-2-C-methyl-D-erythritol + ATP = 4-CDP-2-C-methyl-D-erythritol 2-phosphate + ADP + H(+) [RHEA:18437]
Step 4 of 6: 2-C-methyl-D-erythritol 2,4-cyclodiphosphate synthase (EC 4.6.1.12). Genes: ispF (LK10_14010, A0A0B2AJH3)
  4-CDP-2-C-methyl-D-erythritol 2-phosphate = 2-C-methyl-D-erythritol 2,4-cyclic diphosphate + CMP [RHEA:23864]
Step 5 of 6: (E)-4-hydroxy-3-methylbut-2-enyl-diphosphate synthase (flavodoxin) (EC 1.17.7.3). Genes: ispG (LK10_18875, A0A0B2AC98)
  (2E)-4-hydroxy-3-methylbut-2-enyl diphosphate + oxidized [flavodoxin] + H2O + 2 H(+) = 2-C-methyl-D-erythritol 2,4-cyclic diphosphate + reduced [flavodoxin] [RHEA:43604]
Step 6 of 6: 4-hydroxy-3-methylbut-2-enyl diphosphate reductase (EC 1.17.7.4). Genes: ispH (LK10_14990, A0A0B2AIJ6)
  isopentenyl diphosphate + 2 oxidized [2Fe-2S]-[ferredoxin] + H2O = (2E)-4-hydroxy-3-methylbut-2-enyl diphosphate + 2 reduced [2Fe-2S]-[ferredoxin] + 2 H(+) [RHEA:24488]
  dimethylallyl diphosphate + 2 oxidized [2Fe-2S]-[ferredoxin] + H2O = (2E)-4-hydroxy-3-methylbut-2-enyl diphosphate + 2 reduced [2Fe-2S]-[ferredoxin] + 2 H(+) [RHEA:24825]

Pathway: isopentenyl diphosphate biosynthesis via DXP pathway (isoprenoid biosynthesis) in Sinomonas humi.
